Pathway: Motor proteins - Apis cerana (Asiatic honeybee)
KEGG pathway acer04814
Organism: Apis cerana (Asiatic honeybee) (Eukaryotes > Animals > Insects > Hymenoptera)
Derived from the reference map by orthology, which does not show that the pathway is active here.
Class: Cellular Processes > Cell motility

## Genes
* Dhc64C (108003536): dynein heavy chain, cytoplasmic isoform X1 [K10413]
* btv (107993526): cytoplasmic dynein 2 heavy chain 1 [K10414]
* sw (107999763): cytoplasmic dynein 1 intermediate chain [K10415]
* Dlic (108000484): cytoplasmic dynein 1 light intermediate chain 2 isoform X1 [K10416]
* 107994820: cytoplasmic dynein 2 light intermediate chain 1 isoform X1 [K10417]
* 107992630: dynein light chain 2, cytoplasmic [K10418]
* robl (107996032): dynein light chain roadblock-type 2 [K10419]
* Dlc90F (107999750): dynein light chain Tctex-type 1 [K10420]
* Dhc1 (107993434): dynein heavy chain 5, axonemal isoform X2 [K10408]
* 107995174: LOW QUALITY PROTEIN: dynein heavy chain 7, axonemal [K10408]
* kl-2 (107995585): dynein heavy chain 2, axonemal isoform X1 [K10408]
* Dhc62B (107994902): dynein heavy chain 7, axonemal [K10408]
* Dhc93AB (107996250): dynein beta chain, ciliary [K10408]
* 114577363: dynein heavy chain 7, axonemal-like [K10408]
* 107997477: dynein heavy chain 10, axonemal [K10408]
* kl-3 (107997941): LOW QUALITY PROTEIN: dynein heavy chain 8, axonemal [K10408]
* Dhc16F (107997201): dynein heavy chain 6, axonemal [K10408]
* Dnah3 (107997429): dynein heavy chain 3, axonemal [K10408]
* 107999634: dynein heavy chain 1, axonemal-like [K10408]
* 107999984: dynein beta chain, ciliary-like [K10408]
* 108004231: dynein intermediate chain 2, ciliary [K10409]
* 108002213: dynein intermediate chain 2, axonemal [K11143]
* 108004423: dynein intermediate chain 3, ciliary-like [K11143]
* 107996628: WD repeat-containing protein 63-like isoform X1 [K24722]
* 114577468: WD repeat-containing protein 78 [K24723]
* Dnali1 (108003524): 33 kDa inner dynein arm light chain, axonemal [K10410]
* 107994277: dynein light chain 1, axonemal-like [K10411]
* 107999265: dynein light chain 1, axonemal [K10411]
* 107997599: dynein light chain 4, axonemal-like [K10412]
* 108001359: dynein light chain 4, axonemal-like [K10412]
* DCTN1-p150 (108000931): dynactin subunit 1 [K04648]
* DCTN2-p50 (107998251): dynactin subunit 2 [K10424]
* 108001939: uncharacterized protein LOC108001939 [K10425]
* DCTN4-p62 (108000167): dynactin subunit 4 [K10426]
* 107994539: dynactin subunit 5 [K10427]
* DCTN6-p27 (108003520): dynactin subunit 6 [K10428]
* Arp1 (107998039): actin-related protein 1 [K16575]
* Arp10 (107995794): actin-related protein 10 [K16576]
* cpa (107996554): F-actin-capping protein subunit alpha [K10364]
* cpb (108001391): F-actin-capping protein subunit beta [K10365]
* 108002713: bicaudal D-related protein homolog isoform X1 [K16756]
* hook (108003205): protein Hook homolog 3 [K16536]
* 107994074: tubulin alpha-1 chain-like [K07374]
* 108002746: tubulin alpha-1 chain-like [K07374]
* 108003610: tubulin alpha-1C chain-like isoform X1 [K07374]
* 108002505: tubulin alpha chain-like [K07374]
* 107998372: tubulin alpha-1 chain [K07374]
* 108001109: tubulin alpha-1 chain-like [K07374]
* 108001195: tubulin alpha chain-like [K07374]
* 107993922: tubulin beta chain-like isoform X1 [K07375]
* 107993924: tubulin beta-1 chain [K07375]
* 107993923: tubulin beta chain-like [K07375]
* 107993926: tubulin beta chain [K07375]
* 107999879: tubulin beta chain-like [K07375]
* 107998999: tubulin gamma-2 chain [K10389]
* 107999253: tubulin delta chain-like [K10390]
* 107998446: tubulin epsilon chain isoform X1 [K10391]
* Khc (107997741): kinesin heavy chain isoform X1 [K10396; EC 5.6.1.3]
* Klc (107999021): kinesin light chain isoform X1 [K10407]
* Klp64D (107999829): kinesin-like protein KIF3A [K10394]
* Klp68D (108004021): kinesin-like protein KIF3B [K20196]
* Kap3 (108003780): kinesin-associated protein 3 isoform X1 [K25388]
* 108003800: osmotic avoidance abnormal protein 3-like [K20198]
* unc-104 (107999361): kinesin-like protein unc-104 isoform X1 [K10392]
* 108002433: RNA-binding protein 33-like isoform X2 [K17914]
* 107993301: kinesin-like protein KIF13B isoform X1 [K17914]
* neb (108001161): kinesin-like protein KIF14 isoform X1 [K17915]
* 107994424: uncharacterized protein LOC107994424 isoform X1 [K17916]
* Klp98A (107997614): kinesin-like protein Klp98A isoform X1 [K17916]
* Klp3A (107999107): chromosome-associated kinesin KIF4A [K10395]
* Klp31E (108003093): kinesin-like protein KIF21A [K24185]
* 108003477: kinesin-like protein Klp61F [K10398]
* 108000106: kinesin-like protein Klp61F [K10398]
* 107996623: kinesin-like protein subito [K10402]
* 107997152: kinesin-like protein KIF20B [K10402]
* 107998761: kinesin-like protein KIF23 [K17387]
* 108000701: kinesin-like protein KIF23 isoform X1 [K17387]
* 108000238: centromere-associated protein E-like [K11498]
* 108000233: centromere-associated protein E [K11498]
* 107997406: kinesin-like protein KIF18A [K10401]
* 107996283: kinesin-like protein klp-20 isoform X3 [K10397]
* 108004300: kinesin-like protein KIF6 [K10397]
* 107996057: uncharacterized protein LOC107996057 [K10404]
* 107997310: kinesin-like protein KIF12 isoform X1 [K10399]
* Klp10A (107998949): kinesin-like protein KIF2A isoform X1 [K10393]
* 107995760: protein claret segregational-like [K10405; EC 5.6.1.4]
* Myo61F (107997309): unconventional myosin IC isoform X1 [K10356]
* Myo31DF (107997915): unconventional myosin ID [K10356]
* 107999601: unconventional myosin-Ie [K10356]
* 108004131: myosin-IIIb [K08834; EC 2.7.11.1]
* ninaC (107993080): neither inactivation nor afterpotential protein C [K08834; EC 2.7.11.1]
* didum (107998834): unconventional myosin-Va isoform X1 [K10357]
* jar (107993278): myosin heavy chain 95F isoform X1 [K10358]
* ck (107998578): myosin-VIIa [K10359]
* 107995193: unconventional myosin-IXa isoform X1 [K10360]
* Myo10A (108003125): unconventional myosin-XV isoform X3 [K10361]
* 108003383: unconventional myosin-XVIIIa isoform X1 [K10362]
* 107999930: myosin heavy chain, muscle [K17751]
* zip (107999997): myosin heavy chain, non-muscle isoform X1 [K10352]
* Mlc-c (108002614): myosin-2 essential light chain isoform X1 [K12751]
* sqh (107997164): myosin regulatory light chain sqh [K12757]
* 107999330: actin-5C [K05692]
* TpnT (107993479): troponin T, skeletal muscle isoform X1 [K12046]
* Tm1 (107993544): tropomyosin alpha-3 chain isoform X1 [K10373]
* 107999087: tropomyosin [K10373]
* Tm2 (107993408): tropomyosin-1 isoform X1 [K10373]
* 107993473: tropomyosin-2-like [K10374]
